Fatty acid degradation - Borreliella andersonii
KEGG pathway band00071
Organism: Borreliella andersonii (Prokaryotes > Bacteria > Spirochaetota > Borreliella)
Projected from a reference pathway through KEGG orthologs, so not all of it need apply to this organism.
Only part of this genome's gene assignments is listed here.
Class: Metabolism > Lipid metabolism

Reactions:
  3-Oxohexanoyl-CoA <=> Butanoyl-CoA + Acetyl-CoA. Acetyl-CoA + Butanoyl-CoA <=> CoA + 3-Oxohexanoyl-CoA (R01177, EC 2.3.1.9). Catalysed by acetyl-CoA C-acetyltransferase: QIA45_00530.
  Acetoacetyl-CoA <=> Acetyl-CoA. 2 Acetyl-CoA <=> CoA + Acetoacetyl-CoA (R00238, EC 2.3.1.9). Catalysed by acetyl-CoA C-acetyltransferase: QIA45_00530.
  Hexadecanoic acid <=> Palmitoyl-CoA. ATP + Hexadecanoic acid + CoA <=> AMP + Palmitoyl-CoA + Diphosphate (R01280, EC 6.2.1.3). Catalysed by long-chain-fatty-acid---CoA ligase: QIA45_00670.

Modules complete in this genome:
  beta-Oxidation, acyl-CoA synthesis (M00086)
